evm.TU.supercontig_55.31 targets
Carica papaya, PlantRegMap

Method: promoter scan with the factor's binding motif, no further support

Genes with the motif in their promoter (697):
gevm.TU.contig_28352.1, evm.TU.supercontig_18.120, evm.TU.supercontig_51.108, evm.TU.supercontig_43.147, evm.TU.supercontig_17.42, evm.TU.supercontig_170.24, evm.TU.supercontig_34.17, evm.TU.supercontig_20.163, evm.TU.supercontig_81.101, evm.TU.supercontig_121.12, evm.TU.supercontig_1.317, evm.TU.supercontig_8.11, evm.TU.supercontig_58.79, evm.TU.supercontig_34.1, evm.TU.supercontig_112.58, evm.TU.supercontig_116.54, evm.TU.supercontig_121.3, evm.TU.supercontig_5.186, evm.TU.supercontig_148.5, evm.TU.supercontig_113.19, evm.TU.supercontig_20.228, evm.TU.supercontig_4.45, evm.TU.supercontig_1.246, evm.TU.supercontig_35.33, evm.TU.supercontig_40.36,
evm.TU.supercontig_20.189, evm.TU.contig_36026, evm.TU.supercontig_21.169, evm.TU.supercontig_75.24, evm.TU.supercontig_52.85, evm.TU.supercontig_8.255, evm.TU.supercontig_109.16, evm.TU.supercontig_48.88, evm.TU.supercontig_26.133, gevm.TU.contig_26548.2, evm.TU.supercontig_36.98, evm.TU.supercontig_9.318, evm.TU.supercontig_150.60, gevm.TU.contig_29671.4, evm.TU.supercontig_20.16, evm.TU.supercontig_85.119, evm.TU.supercontig_53.159, evm.TU.supercontig_6.205, evm.TU.contig_41259, evm.TU.supercontig_38.93, evm.TU.supercontig_122.20, evm.TU.supercontig_1.11, evm.TU.supercontig_8.21, evm.TU.supercontig_34.167, evm.TU.supercontig_97.48,
evm.TU.contig_34506, evm.TU.supercontig_919.1, evm.TU.supercontig_66.18, gevm.TU.contig_33378.1, evm.TU.supercontig_53.55, evm.TU.supercontig_987.2, evm.TU.supercontig_92.66, gevm.TU.contig_38155.2, evm.TU.supercontig_0.110, evm.TU.supercontig_24.8, evm.TU.supercontig_277.11, evm.TU.supercontig_677.5, evm.TU.supercontig_5.245, evm.TU.supercontig_74.55, evm.TU.supercontig_81.56, evm.TU.supercontig_53.117, evm.TU.supercontig_137.12, evm.TU.supercontig_81.156, evm.TU.supercontig_91.52, evm.TU.supercontig_66.95, evm.TU.supercontig_16.56, evm.TU.supercontig_51.7, evm.TU.supercontig_12.249, evm.TU.supercontig_79.52, evm.TU.supercontig_9.131,
evm.TU.supercontig_87.57, gevm.TU.contig_23646.1, evm.TU.contig_35364, evm.TU.supercontig_136.75, evm.TU.supercontig_64.121, evm.TU.supercontig_37.99, evm.TU.supercontig_103.93, evm.TU.supercontig_17.179, evm.TU.supercontig_0.88, evm.TU.supercontig_29.135, evm.TU.supercontig_228.14, evm.TU.contig_32211, evm.TU.supercontig_194.7, evm.TU.supercontig_86.36, evm.TU.supercontig_72.31, evm.TU.supercontig_26.249, evm.TU.supercontig_98.15, evm.TU.supercontig_601.1, evm.TU.supercontig_2.418, evm.TU.supercontig_235.18, evm.TU.supercontig_115.1, evm.TU.supercontig_30.36, evm.TU.supercontig_75.48, evm.TU.supercontig_183.35, evm.TU.supercontig_78.40,
evm.TU.supercontig_37.212, evm.TU.supercontig_14.182, evm.TU.supercontig_107.14, evm.TU.supercontig_10.2, evm.TU.supercontig_0.49, evm.TU.supercontig_97.83, evm.TU.supercontig_42.133, evm.TU.supercontig_23.129, evm.TU.supercontig_10.64, evm.TU.supercontig_80.112, evm.TU.supercontig_96.10, evm.TU.supercontig_148.32, evm.TU.supercontig_26.123, evm.TU.supercontig_1.367, evm.TU.supercontig_118.35, evm.TU.contig_33001, evm.TU.supercontig_19.180, evm.TU.supercontig_84.77, evm.TU.supercontig_205.3, evm.TU.contig_43781, evm.TU.supercontig_44.119, evm.TU.supercontig_140.9, evm.TU.supercontig_119.8, evm.TU.supercontig_9.224, evm.TU.supercontig_0.31,
gevm.TU.contig_28481.2, evm.TU.supercontig_406.3, evm.TU.supercontig_1.106, evm.TU.supercontig_36.189, evm.TU.supercontig_50.91, gevm.TU.contig_35884.1, gevm.TU.contig_28289.2, evm.TU.contig_41331, evm.TU.supercontig_76.10, evm.TU.supercontig_224.4, evm.TU.supercontig_355.1, evm.TU.contig_44202, evm.TU.supercontig_1711.1, evm.TU.supercontig_2.361, evm.TU.supercontig_166.29, evm.TU.supercontig_503.2, evm.TU.supercontig_84.115, evm.TU.supercontig_26.204, evm.TU.supercontig_12.85, evm.TU.supercontig_7.209, evm.TU.supercontig_1621.1, evm.TU.supercontig_19.122, evm.TU.supercontig_14.88, evm.TU.contig_37565, evm.TU.supercontig_79.6,
evm.TU.supercontig_29.104, evm.TU.supercontig_675.1, evm.TU.supercontig_84.29, evm.TU.supercontig_5.180, evm.TU.supercontig_1.223, evm.TU.supercontig_124.10, evm.TU.supercontig_2.350, evm.TU.supercontig_86.19, evm.TU.supercontig_3.13, evm.TU.supercontig_113.21, evm.TU.supercontig_178.34, evm.TU.supercontig_625.2, evm.TU.supercontig_19.7, gevm.TU.contig_36372.1, evm.TU.supercontig_677.2, evm.TU.supercontig_138.52, evm.TU.supercontig_366.1, evm.TU.supercontig_62.155, evm.TU.supercontig_119.32, evm.TU.supercontig_37.81, evm.TU.supercontig_161.31, evm.TU.supercontig_88.52, evm.TU.contig_34074, evm.TU.contig_44335, evm.TU.supercontig_82.55,
evm.TU.contig_23646, evm.TU.supercontig_66.12, evm.TU.supercontig_53.88, evm.TU.supercontig_54.39, evm.TU.supercontig_55.113, evm.TU.supercontig_83.41, evm.TU.supercontig_1.201, evm.TU.supercontig_153.21, evm.TU.supercontig_154.13, evm.TU.supercontig_1889.2, evm.TU.supercontig_0.59, evm.TU.supercontig_104.96, evm.TU.supercontig_67.81, evm.TU.supercontig_9.154, evm.TU.supercontig_216.4, evm.TU.supercontig_787.1, evm.TU.supercontig_167.14, evm.TU.supercontig_235.20, evm.TU.supercontig_1.142, evm.TU.supercontig_10.9, evm.TU.supercontig_14.75, evm.TU.supercontig_12.115, evm.TU.supercontig_157.51, evm.TU.supercontig_9.11, evm.TU.supercontig_29.156,
evm.TU.supercontig_21.2, evm.TU.supercontig_133.2, evm.TU.supercontig_134.1, evm.TU.supercontig_179.8, evm.TU.supercontig_263.25, gevm.TU.contig_23646.2, evm.TU.supercontig_157.40, evm.TU.supercontig_34.23, evm.TU.supercontig_8.140, evm.TU.supercontig_18.82, evm.TU.supercontig_10.100, evm.TU.supercontig_263.19, evm.TU.contig_47463, evm.TU.supercontig_36.188, evm.TU.supercontig_131.22, evm.TU.supercontig_181.21, evm.TU.supercontig_977.2, evm.TU.supercontig_625.3, gevm.TU.contig_23646.6, evm.TU.supercontig_543.3, evm.TU.supercontig_21.186, evm.TU.supercontig_9.345, evm.TU.supercontig_44.78, evm.TU.supercontig_32.64, evm.TU.supercontig_1.186,
evm.TU.contig_44218, evm.TU.supercontig_146.18, evm.TU.supercontig_1470.1, evm.TU.supercontig_148.11, evm.TU.supercontig_22.60, evm.TU.supercontig_277.17, evm.TU.supercontig_33.182, evm.TU.supercontig_56.91, evm.TU.supercontig_160.27, evm.TU.contig_43518, evm.TU.contig_41904, evm.TU.supercontig_2974.1, evm.TU.supercontig_92.29, evm.TU.supercontig_3.255, evm.TU.supercontig_136.83, evm.TU.supercontig_19.236, evm.TU.supercontig_122.30, evm.TU.supercontig_1082.3, evm.TU.supercontig_142.37, evm.TU.supercontig_182.5, evm.TU.supercontig_69.47, evm.TU.supercontig_1.411, evm.TU.supercontig_27.60, evm.TU.supercontig_1.376, evm.TU.supercontig_109.17,
evm.TU.supercontig_2.60, evm.TU.supercontig_148.30, evm.TU.supercontig_108.42, evm.TU.contig_30558, evm.TU.supercontig_12.306, evm.TU.supercontig_3.444, evm.TU.supercontig_9.344, evm.TU.supercontig_113.26, evm.TU.supercontig_527.4, evm.TU.supercontig_58.10, evm.TU.supercontig_28.144, evm.TU.supercontig_59.10, evm.TU.supercontig_2.107, evm.TU.supercontig_3.514, evm.TU.supercontig_131.15, gevm.TU.contig_31432.3, evm.TU.supercontig_124.17, evm.TU.supercontig_107.36, evm.TU.supercontig_90.65, evm.TU.supercontig_7.235, evm.TU.supercontig_163.20, evm.TU.supercontig_46.119, evm.TU.contig_38314, evm.TU.supercontig_543.2, evm.TU.supercontig_80.74,
evm.TU.supercontig_107.110, evm.TU.supercontig_198.9, evm.TU.supercontig_55.69, evm.TU.supercontig_90.47, evm.TU.supercontig_148.21, evm.TU.supercontig_301.4, evm.TU.supercontig_995.1, evm.TU.supercontig_29.89, evm.TU.supercontig_118.21, evm.TU.supercontig_14.65, evm.TU.supercontig_199.19, evm.TU.supercontig_81.149, evm.TU.supercontig_184.33, evm.TU.supercontig_2.158, evm.TU.supercontig_138.34, evm.TU.supercontig_34.22, evm.TU.supercontig_82.73, evm.TU.supercontig_16.69, evm.TU.supercontig_9.44, gevm.TU.contig_35984.1, evm.TU.supercontig_17.156, evm.TU.supercontig_81.138, evm.TU.supercontig_12.58, evm.TU.supercontig_17.16, evm.TU.supercontig_3.503,
evm.TU.supercontig_26.121, evm.TU.supercontig_7.178, evm.TU.contig_36666, evm.TU.supercontig_24.20, evm.TU.supercontig_128.67, evm.TU.supercontig_87.40, evm.TU.supercontig_21.170, evm.TU.supercontig_483.4, evm.TU.supercontig_328.2, gevm.TU.contig_35984.2, evm.TU.supercontig_137.27, evm.TU.supercontig_20.40, evm.TU.supercontig_110.9, evm.TU.supercontig_147.24, evm.TU.supercontig_2569.1, evm.TU.supercontig_57.53, evm.TU.supercontig_19.280, evm.TU.supercontig_221.3, evm.TU.supercontig_81.62, evm.TU.supercontig_16.126, evm.TU.supercontig_34.164, evm.TU.supercontig_179.54, evm.TU.supercontig_122.15, evm.TU.supercontig_61.33, evm.TU.supercontig_192.2,
evm.TU.supercontig_48.187, evm.TU.supercontig_549.4, evm.TU.contig_29955, evm.TU.supercontig_14.156, evm.TU.supercontig_88.65, evm.TU.supercontig_103.25, gevm.TU.contig_23646.7, evm.TU.supercontig_73.17, evm.TU.supercontig_3.457, evm.TU.supercontig_115.52, evm.TU.supercontig_52.37, evm.TU.supercontig_26.273, evm.TU.supercontig_6.48, evm.TU.supercontig_28.60, evm.TU.supercontig_13.248, evm.TU.supercontig_6.119, gevm.TU.contig_28509.2, evm.TU.supercontig_196.4, evm.TU.supercontig_48.186, evm.TU.contig_44514, evm.TU.supercontig_58.52, evm.TU.supercontig_26.292, evm.TU.supercontig_6.8, evm.TU.supercontig_1476.1, evm.TU.supercontig_1008.2,
evm.TU.supercontig_76.3, evm.TU.supercontig_3946.3, evm.TU.supercontig_1.392, evm.TU.supercontig_65.99, evm.TU.supercontig_101.46, evm.TU.supercontig_29.122, evm.TU.supercontig_51.36, evm.TU.supercontig_9.387, evm.TU.supercontig_56.117, evm.TU.supercontig_9.334, evm.TU.supercontig_297.1, evm.TU.supercontig_16.153, evm.TU.supercontig_35.41, evm.TU.supercontig_4.84, evm.TU.supercontig_13.281, evm.TU.supercontig_146.48, evm.TU.supercontig_68.43, evm.TU.supercontig_134.15, evm.TU.supercontig_48.87, evm.TU.supercontig_1.40, evm.TU.supercontig_29.116, evm.TU.contig_34891, evm.TU.supercontig_178.20, evm.TU.supercontig_161.43, evm.TU.supercontig_3559.1,
evm.TU.supercontig_21.180, evm.TU.supercontig_34.201, evm.TU.supercontig_211.11, evm.TU.supercontig_23.19, evm.TU.supercontig_25.104, evm.TU.supercontig_7.187, evm.TU.supercontig_72.27, evm.TU.supercontig_187.1, evm.TU.supercontig_354.1, evm.TU.supercontig_182.19, evm.TU.supercontig_74.45, evm.TU.supercontig_137.19, evm.TU.supercontig_331.4, evm.TU.supercontig_273.4, evm.TU.supercontig_1587.1, evm.TU.supercontig_2.269, evm.TU.supercontig_792.3, evm.TU.supercontig_20.94, evm.TU.supercontig_182.11, evm.TU.supercontig_48.135, evm.TU.supercontig_1088.2, evm.TU.supercontig_2658.1, evm.TU.supercontig_150.51, evm.TU.supercontig_250.12, evm.TU.supercontig_9.215,
evm.TU.contig_30557, evm.TU.supercontig_87.51, evm.TU.supercontig_36.6, evm.TU.contig_47972, evm.TU.supercontig_55.55, evm.TU.supercontig_48.172, evm.TU.supercontig_67.57, evm.TU.supercontig_1.420, evm.TU.contig_36694, evm.TU.supercontig_16.90, evm.TU.supercontig_124.8, evm.TU.supercontig_195.5, evm.TU.supercontig_34.176, evm.TU.supercontig_48.56, evm.TU.contig_34604, evm.TU.contig_39939, evm.TU.supercontig_507.1, evm.TU.supercontig_87.4, evm.TU.supercontig_3.174, evm.TU.supercontig_19.240, evm.TU.supercontig_23.51, evm.TU.supercontig_211.27, evm.TU.supercontig_81.63, evm.TU.supercontig_728.1, evm.TU.supercontig_2.48,
evm.TU.supercontig_58.55, evm.TU.supercontig_112.4, evm.TU.contig_36543, evm.TU.supercontig_28.77, evm.TU.supercontig_1448.1, evm.TU.supercontig_35.14, evm.TU.supercontig_36.82, evm.TU.supercontig_33.150, evm.TU.supercontig_96.43, evm.TU.supercontig_0.145, evm.TU.supercontig_2478.1, evm.TU.supercontig_34.116, evm.TU.supercontig_101.49, evm.TU.supercontig_44.7, evm.TU.supercontig_209.6, evm.TU.supercontig_13.36, evm.TU.supercontig_198.25, evm.TU.supercontig_14.157, evm.TU.supercontig_96.35, evm.TU.supercontig_162.16, evm.TU.supercontig_32.41, evm.TU.supercontig_70.56, evm.TU.supercontig_114.22, evm.TU.contig_32193, evm.TU.supercontig_527.1,
evm.TU.supercontig_103.84, evm.TU.supercontig_15.38, evm.TU.supercontig_120.3, evm.TU.supercontig_136.28, evm.TU.supercontig_52.23, evm.TU.supercontig_5.12, evm.TU.supercontig_78.7, evm.TU.supercontig_58.88, evm.TU.supercontig_43.2, evm.TU.contig_42757, evm.TU.supercontig_1247.2, evm.TU.supercontig_21.28, evm.TU.supercontig_24.73, evm.TU.supercontig_233.4, evm.TU.supercontig_67.84, evm.TU.supercontig_754.4, evm.TU.supercontig_14.213, evm.TU.supercontig_178.25, evm.TU.supercontig_74.11, evm.TU.supercontig_15.106, evm.TU.supercontig_104.106, evm.TU.supercontig_89.45, evm.TU.supercontig_34.33, evm.TU.supercontig_119.33, evm.TU.supercontig_74.10,
evm.TU.supercontig_135.36, evm.TU.supercontig_7.17, evm.TU.supercontig_64.139, evm.TU.supercontig_13.257, evm.TU.supercontig_2057.1, evm.TU.contig_42382, evm.TU.supercontig_64.91, evm.TU.supercontig_48.169, evm.TU.supercontig_977.3, evm.TU.supercontig_50.137, evm.TU.supercontig_104.9, evm.TU.supercontig_13.31, evm.TU.supercontig_11.177, evm.TU.supercontig_12.177, evm.TU.supercontig_86.42, evm.TU.supercontig_82.46, evm.TU.supercontig_20.150, evm.TU.supercontig_2529.1, evm.TU.supercontig_169.11, evm.TU.supercontig_150.42, evm.TU.supercontig_1192.1, evm.TU.supercontig_4214.1, evm.TU.supercontig_282.11, evm.TU.supercontig_139.67, evm.TU.supercontig_4.50,
evm.TU.supercontig_140.55, evm.TU.supercontig_54.74, gevm.TU.contig_29144.2, evm.TU.supercontig_13.62, evm.TU.supercontig_26.81, evm.TU.supercontig_9.8, evm.TU.supercontig_71.35, evm.TU.supercontig_65.128, evm.TU.supercontig_11.124, evm.TU.supercontig_108.15, evm.TU.supercontig_10.88, evm.TU.supercontig_58.110, evm.TU.supercontig_9.226, evm.TU.supercontig_120.14, evm.TU.supercontig_209.13, evm.TU.supercontig_58.61, gevm.TU.contig_35233.2, evm.TU.supercontig_5.266, evm.TU.supercontig_80.77, evm.TU.supercontig_182.23, evm.TU.supercontig_80.42, evm.TU.supercontig_42.180, evm.TU.supercontig_26.245, evm.TU.supercontig_116.79, gevm.TU.contig_38712.2,
evm.TU.supercontig_148.20, evm.TU.supercontig_252.5, evm.TU.supercontig_165.10, evm.TU.supercontig_498.2, evm.TU.supercontig_3189.1, evm.TU.supercontig_189.34, evm.TU.supercontig_224.3, evm.TU.supercontig_473.1, evm.TU.supercontig_150.50, gevm.TU.contig_29350.2, evm.TU.contig_39057, evm.TU.supercontig_30.67, evm.TU.supercontig_133.28, evm.TU.supercontig_2.349, evm.TU.supercontig_4.11, evm.TU.supercontig_46.158, evm.TU.contig_26744, evm.TU.supercontig_148.3, evm.TU.supercontig_55.85, evm.TU.supercontig_107.37, evm.TU.supercontig_136.17, evm.TU.supercontig_188.1, evm.TU.supercontig_12.248, evm.TU.supercontig_59.107, evm.TU.supercontig_445.4,
evm.TU.supercontig_13.243, evm.TU.supercontig_5.28, evm.TU.supercontig_81.148, evm.TU.supercontig_148.9, evm.TU.supercontig_85.48, evm.TU.contig_25391, evm.TU.supercontig_33.23, evm.TU.supercontig_285.8, evm.TU.supercontig_13.16, evm.TU.supercontig_29.37, evm.TU.contig_39947, evm.TU.supercontig_1831.1, evm.TU.supercontig_895.2, evm.TU.supercontig_3868.2, evm.TU.supercontig_61.25, evm.TU.supercontig_92.90, evm.TU.supercontig_117.14, evm.TU.supercontig_5.284, evm.TU.contig_43242, evm.TU.supercontig_182.6, evm.TU.supercontig_195.4, evm.TU.supercontig_92.30, evm.TU.supercontig_46.146, evm.TU.supercontig_48.3, evm.TU.supercontig_411.1,
evm.TU.supercontig_127.19, evm.TU.supercontig_32.141, evm.TU.supercontig_97.7, evm.TU.supercontig_128.31, evm.TU.supercontig_108.75, evm.TU.supercontig_23.57, evm.TU.supercontig_34.82, evm.TU.supercontig_98.8, evm.TU.supercontig_17.77, evm.TU.contig_32259, evm.TU.contig_31003, evm.TU.supercontig_71.18, evm.TU.supercontig_142.27, evm.TU.supercontig_178.21, evm.TU.supercontig_414.4, evm.TU.supercontig_12.240, gevm.TU.contig_30114.2, evm.TU.supercontig_20.202, evm.TU.supercontig_284.7, evm.TU.supercontig_44.2, evm.TU.supercontig_1716.1, evm.TU.supercontig_81.44, evm.TU.supercontig_12.209, evm.TU.supercontig_116.19, evm.TU.supercontig_10.252,
evm.TU.supercontig_14.30, evm.TU.supercontig_16.179, evm.TU.supercontig_78.41, gevm.TU.contig_23646.4, evm.TU.supercontig_125.3, evm.TU.supercontig_38.96, evm.TU.supercontig_3.41, evm.TU.supercontig_127.45, evm.TU.supercontig_173.5, evm.TU.supercontig_163.30, evm.TU.supercontig_35.54, evm.TU.supercontig_11.150, evm.TU.supercontig_193.13, evm.TU.supercontig_96.15, evm.TU.supercontig_1.263, evm.TU.supercontig_98.45, evm.TU.supercontig_91.21, evm.TU.supercontig_8.265, evm.TU.supercontig_85.17, evm.TU.supercontig_46.184, evm.TU.supercontig_157.56, evm.TU.supercontig_119.71, evm.TU.supercontig_114.1, evm.TU.supercontig_211.19, evm.TU.supercontig_54.13,
evm.TU.supercontig_113.55, evm.TU.supercontig_163.14, evm.TU.supercontig_90.3, evm.TU.supercontig_39.86, evm.TU.supercontig_347.9, evm.TU.supercontig_2.57, evm.TU.supercontig_1142.2, evm.TU.supercontig_449.2, evm.TU.supercontig_239.5, evm.TU.supercontig_50.52, evm.TU.supercontig_107.75, evm.TU.supercontig_150.10, evm.TU.supercontig_20.117, evm.TU.supercontig_87.41, evm.TU.supercontig_169.3, gevm.TU.contig_35884.2, evm.TU.supercontig_2.395, evm.TU.supercontig_46.87, evm.TU.supercontig_527.2, evm.TU.supercontig_97.6, evm.TU.supercontig_77.12, evm.TU.supercontig_140.31, evm.TU.supercontig_81.6, evm.TU.supercontig_73.29, evm.TU.supercontig_414.5,
evm.TU.contig_37399, evm.TU.supercontig_26.185, evm.TU.supercontig_1525.3, gevm.TU.contig_43512.1, evm.TU.supercontig_673.1, evm.TU.supercontig_158.6, evm.TU.supercontig_684.2, evm.TU.supercontig_3566.1, evm.TU.supercontig_93.2, evm.TU.supercontig_30.44, evm.TU.supercontig_84.116, evm.TU.supercontig_2.346, evm.TU.supercontig_9.37, evm.TU.supercontig_106.5, evm.TU.supercontig_2.426, evm.TU.supercontig_15.81, evm.TU.supercontig_41.32, evm.TU.supercontig_12.140, evm.TU.supercontig_37.170, evm.TU.supercontig_1195.1, evm.TU.supercontig_20.25, evm.TU.supercontig_26.124, evm.TU.supercontig_200.24, evm.TU.supercontig_85.114, evm.TU.supercontig_29.8,
evm.TU.supercontig_20.185, evm.TU.supercontig_165.43, evm.TU.contig_47774, evm.TU.supercontig_44.122, evm.TU.supercontig_6.277, evm.TU.supercontig_50.58, evm.TU.supercontig_61.29, evm.TU.contig_31711, evm.TU.supercontig_101.19, evm.TU.supercontig_87.84, evm.TU.supercontig_30.41, evm.TU.supercontig_55.117, evm.TU.supercontig_106.38, evm.TU.supercontig_39.21, evm.TU.supercontig_78.70, evm.TU.supercontig_31.33, evm.TU.supercontig_2587.1, evm.TU.supercontig_104.40, evm.TU.supercontig_73.94, evm.TU.supercontig_2974.2, evm.TU.supercontig_3.356, evm.TU.supercontig_74.86
